Peptidyl-diphthamide biosynthesis in Lachancea lanzarotensis

Class: Protein modification. Proteins placed by automatic annotation (unreviewed entries).

Member: 2-(3-amino-3-carboxypropyl)histidine synthase (EC 2.5.1.108). Genes: LALA0_S03e00540g (A0A0C7N062)
  L-histidyl-[translation elongation factor 2] + S-adenosyl-L-methionine = 2-[(3S)-amino-3-carboxypropyl]-L-histidyl-[translation elongation factor 2] + S-methyl-5'-thioadenosine + H(+) [RHEA:36783]
Member: diphthine methyl ester synthase (EC 2.1.1.314). Genes: LALA0_S03e08966g (A0A0C7N177)
  2-[(3S)-amino-3-carboxypropyl]-L-histidyl-[translation elongation factor 2] + 4 S-adenosyl-L-methionine = diphthine methyl ester-[translation elongation factor 2] + 4 S-adenosyl-L-homocysteine + 3 H(+) [RHEA:42652]
Member. Genes: LALA0_S01e06634g (A0A0C7MXQ7)
  [3Fe-4S](1+)-[protein] + Fe(2+)-[Dph3] = [3Fe-4S](0)-[protein] + Fe(3+)-[Dph3] [RHEA:71235]
  2 [3Fe-4S](0)-[protein] + 2 Fe(2+)-[Dph3] + NADH = 2 [4Fe-4S](1+)-[protein] + 2 [Dph3] + NAD(+) + H(+) [RHEA:71239]
Other members. Genes: LALA0_S11e02762g (A0A0C7MWK0), LALA0_S03e07360g (A0A0C7N4W3)
